Fatty acid biosynthesis in Olleya aquimaris

Class: Lipid metabolism. Proteins placed by automatic annotation (unreviewed entries).

Member: beta-ketoacyl-[acyl-carrier-protein] synthase III (EC 2.3.1.180). Genes: fabH (LY08_02303, A0A327R8L6), fabH (LY08_00054, A0A327RKU8)
  malonyl-[ACP] + acetyl-CoA + H(+) = 3-oxobutanoyl-[ACP] + CO2 + CoA [RHEA:12080]
Member: 3-oxoacyl-[acyl-carrier-protein] reductase (EC 1.1.1.100). Genes: LY08_02472 (A0A327R7P3)
  a (3R)-hydroxyacyl-[ACP] + NADP(+) = a 3-oxoacyl-[ACP] + NADPH + H(+) [RHEA:17397]
Member: beta-ketoacyl-[acyl-carrier-protein] synthase I (EC 2.3.1.41); beta-ketoacyl-[acyl-carrier-protein] synthase II (EC 2.3.1.179). Genes: LY08_00008 (A0A327RMN2)
  a fatty acyl-[ACP] + malonyl-[ACP] + H(+) = a 3-oxoacyl-[ACP] + holo-[ACP] + CO2 [RHEA:22836]
  (9Z)-hexadecenoyl-[ACP] + malonyl-[ACP] + H(+) = 3-oxo-(11Z)-octadecenoyl-[ACP] + holo-[ACP] + CO2 [RHEA:55040]
Other members. Genes: LY08_00053 (A0A327RNA6), acpP (LY08_00009, A0A327RP86)
